S-adenosyl-L-methionine biosynthesis in Sulfurimonas hongkongensis

Class: Amino-acid biosynthesis. Proteins placed by automatic annotation (unreviewed entries).

Sub-pathway: S-adenosyl-L-methionine from L-methionine
Step 1 of 1: methionine adenosyltransferase (EC 2.5.1.6). Genes: metK (M947_04350, T0L1Z1)
  L-methionine + ATP + H2O = S-adenosyl-L-methionine + phosphate + diphosphate [RHEA:21080]

Not placed at a step:
Other members. Genes: M947_10525 (T0KML9)
